Lipopolysaccharide biosynthesis in Hydrotalea sandarakina

Class: Bacterial outer membrane biogenesis. Proteins placed by automatic annotation (unreviewed entries).

Member: 3-deoxy-8-phosphooctulonate synthase (EC 2.5.1.55). Genes: LX80_01343 (A0A2W7TKE7)
  D-arabinose 5-phosphate + phosphoenolpyruvate + H2O = 3-deoxy-alpha-D-manno-2-octulosonate-8-phosphate + phosphate [RHEA:14053]
